Glycolysis (SMP0503829, PW529962)

Organism: Dialister invisus DSM 15470
Category: Metabolite Pathway / Metabolic
Propagated by homology from SMP0290558

Description:
Glycolysis is a metabolic pathway consisting of ten reactions that convert glucose to pyruvate, releasing energy to form ATP and NADH. It occurs in two phases: the chemical priming phase and the energy-yielding phase. In the priming phase, D-glucose, which can be imported or derived from galactose metabolism, is phosphorylated to glucose-6-phosphate by a hexokinase-like enzyme, using ATP. This is then converted to fructose-6-phosphate, which is further phosphorylated to fructose-1,6-bisphosphate by 6-phosphofructokinase, also using ATP. Aldolase then splits fructose-1,6-bisphosphate into dihydroxyacetone phosphate and glyceraldehyde-3-phosphate, which can interconvert via triosephosphate isomerase. In the energy-yielding phase, glyceraldehyde-3-phosphate is converted to 1,3-bisphosphoglycerate by glyceraldehyde-3-phosphate dehydrogenase, producing NADH in the process. ATP is generated when 1,3-bisphosphoglycerate is converted to 3-phosphoglycerate. Further steps involve the conversion of 3-phosphoglycerate to 2-phosphoglycerate by phosphoglycerate mutase, followed by conversion to phosphoenolpyruvate by enolase. Finally, pyruvate kinase converts phosphoenolpyruvate to pyruvate, producing ATP in the process. Pyruvate then participates in further metabolic pathways, including pyruvate metabolism, tyrosine metabolism, and the synthesis of pantothenate and CoA.

Proteins:
Biotin transporter; Glucose-6-phosphate isomerase; Glyceraldehyde-3-phosphate dehydrogenase; Phosphoglycerate kinase; 2,3-bisphosphoglycerate-dependent phosphoglycerate mutase; Enolase; Biotin synthase; Pgi

Genes in the diagram:
GCWU000321_00819, GCWU000321_00585, pgi, rfaE, GCWU000321_01464, pgk, gpmA, eno, bioB, GCWU000321_00960

Compounds and other labels in the diagram:
1,3-bisphosphoglycerate; 2-Phosphoglyceric acid; 3-Phosphoglyceric acid; Acetyl-CoA; Adenosine diphosphate; Adenosine triphosphate; D-Glucose; D-Glyceraldehyde 3-phosphate; Dihydroxyacetone phosphate; Fructose 1,6-bisphosphate; Fructose 6-phosphate; Hydrogen Ion; NAD; NADH; Phosphate; Phosphoenol pyruvate; Protein; Pyruvate; Pyruvic acid; Water